A KEGG organism pathway
Organism: Defluviicoccus vanus (Prokaryotes > Bacteria > Alphaproteobacteria > Defluviicoccus)
Projected from a reference pathway through KEGG orthologs, so not all of it need apply to this organism.

## Reactions
Geraniol => Geranial. Geraniol + NADP+ <=> Geranial + NADPH + H+ (R03581, EC 1.1.1.183). Catalysed by alcohol/geraniol dehydrogenase (NADP+): HQ394_13755.
(2E)-5-Methylhexa-2,4-dienoyl-CoA => 3-Hydroxy-5-methylhex-4-enoyl-CoA. (2E)-5-Methylhexa-2,4-dienoyl-CoA + H2O <=> 3-Hydroxy-5-methylhex-4-enoyl-CoA (R08093, EC 4.2.1.17). Catalysed by enoyl-CoA hydratase: HQ394_09905.
cis-2-Methyl-5-isopropylhexa-2,5-dienoyl-CoA => 3-Hydroxy-2,6-dimethyl-5-methylene-heptanoyl-CoA. cis-2-Methyl-5-isopropylhexa-2,5-dienoyl-CoA + H2O <=> 3-Hydroxy-2,6-dimethyl-5-methylene-heptanoyl-CoA (R06411, EC 4.2.1.17). Catalysed by enoyl-CoA hydratase: HQ394_09905.
trans-2-Methyl-5-isopropylhexa-2,5-dienoyl-CoA => 3-Hydroxy-2,6-dimethyl-5-methylene-heptanoyl-CoA. trans-2-Methyl-5-isopropylhexa-2,5-dienoyl-CoA + H2O <=> 3-Hydroxy-2,6-dimethyl-5-methylene-heptanoyl-CoA (R06412, EC 4.2.1.17). Catalysed by enoyl-CoA hydratase: HQ394_09905.
Nerol => cis-Citral. Nerol + NADP+ <=> cis-Citral + NADPH + H+ (R08083, EC 1.1.1.183). Catalysed by alcohol/geraniol dehydrogenase (NADP+): HQ394_13755.

The pathway described above: Pinene, camphor and geraniol degradation - Defluviicoccus vanus
KEGG pathway dvn00907
Class: Metabolism > Metabolism of terpenoids and polyketides
